# Carbon fixation in photosynthetic organisms - Paraburkholderia kururiensis
KEGG pathway phun00710
Organism: Paraburkholderia kururiensis (Prokaryotes > Bacteria > Betaproteobacteria > Paraburkholderia)
The steps and any description are KEGG's general ones. This genome's genes are matched to them by orthology.
Only part of this genome's gene assignments is listed here.
Class: Metabolism > Energy metabolism

Reductive pentose phosphate cycle (Calvin cycle) (module M00165, partly present)
Step 1: CO2 + D-Ribulose 1,5-bisphosphate => 3-Phospho-D-glycerate. D-Ribulose 1,5-bisphosphate + CO2 + H2O <=> 2 3-Phospho-D-glycerate (R00024, EC 4.1.1.39). Catalysed by ribulose-bisphosphate carboxylase large chain: U0042_02390.
Step 2: 3-Phospho-D-glycerate => 3-Phospho-D-glyceroyl phosphate. Reaction R01512.
Step 3: 3-Phospho-D-glyceroyl phosphate => D-Glyceraldehyde 3-phosphate. D-Glyceraldehyde 3-phosphate + Orthophosphate + NAD+ <=> 3-Phospho-D-glyceroyl phosphate + NADH + H+ (R01061, EC 1.2.1.12). Catalysed by glyceraldehyde 3-phosphate dehydrogenase (phosphorylating): gap (U0042_16570).
Step 4: D-Glyceraldehyde 3-phosphate <=> Glycerone phosphate (R01015, EC 5.3.1.1). Catalysed by triosephosphate isomerase (TIM): tpiA (U0042_24285).
Step 5: D-Glyceraldehyde 3-phosphate + Glycerone phosphate => D-Fructose 1,6-bisphosphate. D-Fructose 1,6-bisphosphate <=> Glycerone phosphate + D-Glyceraldehyde 3-phosphate (R01068, EC 4.1.2.13). Catalysed by fructose-bisphosphate aldolase, class II: fba (U0042_02360), fba (U0042_21720).
Step 6: D-Fructose 1,6-bisphosphate => D-Fructose 6-phosphate. D-Fructose 1,6-bisphosphate + H2O <=> D-Fructose 6-phosphate + Orthophosphate (R00762, EC 3.1.3.11). Catalysed by fructose-1,6-bisphosphatase I: U0042_14610.
Step 7: D-Fructose 6-phosphate + D-Glyceraldehyde 3-phosphate <=> D-Erythrose 4-phosphate + D-Xylulose 5-phosphate (R01067, EC 2.2.1.1). Catalysed by transketolase: U0042_22855.
Step 8: D-Erythrose 4-phosphate + Glycerone phosphate => Sedoheptulose 1,7-bisphosphate. Sedoheptulose 1,7-bisphosphate <=> Glycerone phosphate + D-Erythrose 4-phosphate (R01829, EC 4.1.2.13). Catalysed by fructose-bisphosphate aldolase, class II: fba.
Step 9: From the product of step 7: D-Erythrose 4-phosphate + D-Fructose 6-phosphate => Sedoheptulose 7-phosphate + D-Glyceraldehyde 3-phosphate. Sedoheptulose 7-phosphate + D-Glyceraldehyde 3-phosphate <=> D-Erythrose 4-phosphate + D-Fructose 6-phosphate (R08575, EC 2.2.1.2). Catalysed by transaldolase: tal (U0042_23850).
Step 10: From the product of step 8: Sedoheptulose 1,7-bisphosphate => Sedoheptulose 7-phosphate. Reaction R01845.
Step 11: Sedoheptulose 7-phosphate + D-Glyceraldehyde 3-phosphate <=> D-Ribose 5-phosphate + D-Xylulose 5-phosphate (R01641, EC 2.2.1.1). Catalysed by transketolase: U0042_22855.
Step 12: D-Ribose 5-phosphate <=> D-Ribulose 5-phosphate (R01056, EC 5.3.1.6). Catalysed by ribose 5-phosphate isomerase A: rpiA (U0042_11955).
Step 13: From the product of step 11: D-Xylulose 5-phosphate => D-Ribulose 5-phosphate. D-Ribulose 5-phosphate <=> D-Xylulose 5-phosphate (R01529, EC 5.1.3.1). Catalysed by ribulose-phosphate 3-epimerase: rpe (U0042_02355), rpe (U0042_17100).
Step 14: D-Ribulose 5-phosphate => D-Ribulose 1,5-bisphosphate. Reaction R01523.

Further reactions
  Phosphoenolpyruvate => Oxaloacetate. Orthophosphate + Oxaloacetate <=> H2O + Phosphoenolpyruvate + CO2 (R00345, EC 4.1.1.31). Catalysed by phosphoenolpyruvate carboxylase: ppc (U0042_23520).
